heme b biosynthesis I (aerobic)

Organism: Phyllostachys edulis
Source: MosobambooCyc enzyme list, placed on PMN pathways by enzyme name (computationally predicted pathway/genome database)

Steps:
1. uroporphyrinogen-III + 4 H+ => coproporphyrinogen III + 4 CO2 (EC 4.1.1.37; UROGENDECARBOX-RXN)
   enzyme: uroporphyrinogen decarboxylase, encoded by PH02Gene26504, PH02Gene20943, PH02Gene12428, PH02Gene33680
2. coproporphyrinogen III + dioxygen + 2 H+ => protoporphyrinogen IX + 2 CO2 + 2 H2O (EC 1.3.3.3; RXN0-1461)
   enzyme: coproporphyrinogen III oxidase, encoded by PH02Gene16612, PH02Gene01749, PH02Gene32753
3. protoporphyrinogen IX + 3 dioxygen => protoporphyrin IX + 3 hydrogen peroxide (EC 1.3.3.4; PROTOPORGENOXI-RXN)
   enzyme: protoporphyrinogen oxidase, encoded by PH02Gene07647, PH02Gene11350, PH02Gene02617, PH02Gene44244, PH02Gene03218, PH02Gene42445
4. protoporphyrin IX + Fe2+ => protoheme + 2 H+ (EC 4.98.1.1; PROTOHEMEFERROCHELAT-RXN; location: periplasm (sensu Gram-negative Bacteria), cytosol)
   enzyme: ferrochelatase, encoded by PH02Gene46301, PH02Gene13628, PH02Gene33755, PH02Gene34136, PH02Gene32233

Genes (18): PH02Gene26504, PH02Gene20943, PH02Gene12428, PH02Gene33680, PH02Gene16612, PH02Gene01749, PH02Gene32753, PH02Gene07647, PH02Gene11350, PH02Gene02617, PH02Gene44244, PH02Gene03218, PH02Gene42445, PH02Gene46301, PH02Gene13628, PH02Gene33755, PH02Gene34136, PH02Gene32233

Identifier: HEME-BIOSYNTHESIS-II
Pathway class: Heme b Biosynthesis
Part of: superpathay of heme b biosynthesis from glutamate
Linked pathways: heme b -> protoheme + (2E,6E)-farnesyl diphosphate + H2O => ferroheme o + diphosphate; uroporphyrinogen-III -> tetrapyrrole biosynthesis I (from glutamate)
Evidence in the reference record: experimental

Summary (from the reference record of this pathway):
General background: Heme (protoheme, heme b) is an iron-containing prosthetic group found in many essential proteins including cytochromes and heme-containing globins. It is a porphyrin member of the cyclic tetrapyrroles. It is biosynthesized as protoheme, but different derivatives of protoheme can be formed that differ in modifications to the porphyrin ring, including how it is bound to the protein, such as for instance in heme o or heme d. The protoheme biosynthetic pathway shown here for plants is generally found in archae and some bacteria (including ECOLI) [PMID 13680202] [PMID 12177321] [PMID 16093570]. In all these organisms the tetrapyrrole biosynthesis pathway starts with glutamate (see tetrapyrrole biosynthesis I (from glutamate)). Plants biosynthesize heme and compounds derived from heme via glutamate for various biological functions such as photosynthetic and respiratory cytochromes (energy transduction), oxidases (catalase, peroxidase) employed for scavenging reactive oxygen species (ROS), hemoglobin including leghemoglobin (oxygen homeostasis) and cytochrome P450 for the production of specialized (secondary) metabolites [PMID 17416636]. There is a similar pathway for the biosynthesis of heme in E.coli and several other species of bacteria. However, it includes an enzyme, anaerobic coproporphyrinogen III oxidase (EC 1.3.99.22), that can catalyze the transition from coproporphyrinogen III to protoporphyrinogen IX without the need for molecular oxygen. This enzyme is found in many bacteria, but does not appear to be present in archaea or eukarya (the only reference for the enzyme in a eukaryote is in the organism Tetrahymena thermophila, but this finding is based on sequence analysis alone, and has not been verified biochemically) [PMID 12114526]. About the pathway: There are several branchpoints along the way from glutamate to heme that give rise to various other essential, structural related compounds of heme. One branch point at uroporphyrinogen-III leads to biosynthesis of siroheme (see siroheme biosynthesis), a heme-like prosthetic group that is found in only two but indispensable plant enzymes, sulfite and nitrite reductases [PMID 9006913]. A second branch point at protoporphyrin IX leads to biosynthesis of chlorophyll in plants (see 3,8-divinyl-chlorophyllide a biosynthesis I (aerobic, light-dependent)) and bacteriochlorophyll in photosynthetic bacteria. Two enzymes at that branchpoint, i.e. ferrochelatase [PMID 17416636] and Mg-chelatase decide whether protoporphyrin IX is channeled towards Mg-containing chlorophyllides or Fe-containing hemes. The two ferrochelatases (FC1 and FC2) found in Arabidopsis thaliana have been identified and characterized. The difference in expression pattern and localization between the two ferrochelatases has been interpreted as a division of the corresponding function. FC1 has been shown to be co-expressed with the entry enzyme of the tetrapyrrole biosynthesis I (from glutamate), i.e. glutamyl-tRNA reductase (HEMA2) and is involved under normal conditions in heme biosynthesis in non-photosynthetic tissues. However, under oxidative stress, FC1 together with HEMA2 is induced in photosynthetic tissues and contributes to heme supply for defensive hemoproteins such as cytochrome P450's. The other cooperative pair, i.e. FC2 and HEMA1 is involved under normal conditions in heme biosynthesis in photosynthetic tissues [PMID 17416636]. Two more enzymes involved in the heme biosynthesis have been characterized in Arabidopsis thaliana so far. Coproporphyrinogen III oxidase, which forms protoporphyrinogen IX by oxidative decarboxylation and protoporphyrinogen oxidase generating protoporphyrin IX the aforementioned branchpoint compound of the pathway [PMID 8982084].
